S-adenosylmethioninamine biosynthesis in Mastacembelus armatus

Class: Amine and polyamine biosynthesis. Proteins placed by automatic annotation (unreviewed entries).

Sub-pathway: S-adenosylmethioninamine from S-adenosyl-L-methionine
Step 1 of 1: adenosylmethionine decarboxylase (EC 4.1.1.50). Genes: ENSMAMG00000004315.2 (A0A3Q3RPK3)
  S-adenosyl-L-methionine + H(+) = S-adenosyl 3-(methylsulfanyl)propylamine + CO2 [RHEA:15981]
